MapMan bin: Multi-process regulation > Rop GTPase regulatory system > RopGEF guanine nucleotide exchange activities > DHR2-type exchange factor
Species: Arabidopsis thaliana
Database: MapMan bin assignment (Mercator4 X4, Ensembl Plants 39)
Identifier: 27.4.3.2
Parent bin: Multi-process regulation > Rop GTPase regulatory system > RopGEF guanine nucleotide exchange activities

Genes assigned to this bin (1):
- SPK1 (guanyl-nucleotide exchange factors;GTPase binding;GTP binding protein)
